CMP-3-deoxy-D-manno-octulosonate biosynthesis in Desulfurobacterium thermolithotrophum DSM 11699

Class: Nucleotide-sugar biosynthesis. Proteins placed by automatic annotation (unreviewed entries).

Sub-pathway: CMP-3-deoxy-D-manno-octulosonate from 3-deoxy-D-manno-octulosonate and CTP
Step 1 of 1: 3-deoxy-manno-octulosonate cytidylyltransferase (EC 2.7.7.38). Genes: kdsB (Dester_0723, F0S3E7)
  3-deoxy-alpha-D-manno-oct-2-ulosonate + CTP = CMP-3-deoxy-beta-D-manno-octulosonate + diphosphate [RHEA:23448]
